Gut microbiome atlas model msp_0264: Aminoacyl-tRNA biosynthesis
Organism: Parabacteroides sp. SN4 (metagenomic species pangenome msp_0264)
18 reactions.
The model file names no subsystems; reactions are grouped by the subsystem or pathway that their identifiers have in BiGG, VMH, KEGG or MetaCyc, so a group may be only a fragment of its pathway.

- ATP + H+ + L-Tyrosine + tRNA(Tyr) -> PPi + AMP + L-Tyrosyl-tRNA(Tyr) in the cytosol. L-Tyrosine:tRNA(Tyr) ligase (AMP-forming) (EC 6.1.1.1), no gene assigned.
- ATP + L-Alanine + H+ + tRNA(Ala) -> PPi + AMP + L-Alanyl-tRNA in the cytosol. L-Alanine:tRNA(Ala) ligase (AMP-forming) (EC 6.1.1.7), no gene assigned.
- ATP + L-Arginine + H+ + tRNA(Arg) -> PPi + AMP + L-Arginyl-tRNA in the cytosol. L-Arginine:tRNA(Arg) ligase (AMP-forming) (EC 6.1.1.19), no gene assigned.
- ATP + H+ + L-Asparagine + tRNA(Asn) -> PPi + AMP + Asn-tRNA(Asn) in the cytosol. L-Asparagine:tRNA(Asn) ligase (AMP-forming) (EC 6.1.1.22), no gene assigned.
- ATP + H+ + L-Cysteine + tRNA(Cys) -> PPi + AMP + L-Cysteinyl-tRNA(Cys) in the cytosol. L-Cysteine:tRNA(Cys) ligase (AMP-forming) (EC 6.1.1.16), no gene assigned.
- ATP + L-Glutamine + H+ + tRNA(Gln) -> PPi + AMP + Gln-tRNA(Gln) in the cytosol. L-Glutamine:tRNA(Gln) ligase (AMP-forming) (EC 6.1.1.18), no gene assigned.
- ATP + Glycine + H+ + tRNA(Gly) -> PPi + AMP + Glycyl-tRNA(Gly) in the cytosol. Glycine:tRNA(Gly) ligase (AMP-forming) (EC 6.1.1.14), no gene assigned.
- ATP + H+ + L-Histidine + tRNA(His) -> PPi + AMP + L-Histidyl-tRNA(His) in the cytosol. L-Histidine:tRNA(His) ligase (AMP-forming) (EC 6.1.1.21), no gene assigned.
- ATP + H+ + L-Isoleucine + tRNA(Ile) -> PPi + AMP + L-Isoleucyl-tRNA(Ile) in the cytosol. L-Isoleucine:tRNA(Ile) ligase (AMP-forming) (EC 6.1.1.5), no gene assigned.
- ATP + H+ + L-Leucine + tRNA(Leu) -> PPi + AMP + L-Leucyl-tRNA in the cytosol. L-Leucine:tRNA(Leu) ligase (AMP-forming) (EC 6.1.1.4), no gene assigned.
- ATP + L-Methionine + H+ + tRNA(Met) -> PPi + AMP + L-Methionyl-tRNA in the cytosol. L-Methionine:tRNAMet ligase (AMP-forming) (EC 6.1.1.10), no gene assigned.
- ATP + L-Phenylalanine + H+ + tRNA(Phe) -> PPi + AMP + L-Phenylalanyl-tRNA(Phe) in the cytosol. L-Phenylalanine:tRNA(Ala) ligase (AMP-forming) (EC 6.1.1.20), no gene assigned.
- ATP + H+ + L-Proline + tRNA(Pro) -> PPi + AMP + L-Prolyl-tRNA(Pro) in the cytosol. L-Proline:tRNA(Pro) ligase (AMP-forming) (EC 6.1.1.15), no gene assigned.
- ATP + L-Serine + tRNA(Ser) -> PPi + AMP + L-Seryl-tRNA(Ser) in the cytosol. L-Serine:tRNA(Ser) ligase (AMP-forming) (EC 6.1.1.11), no gene assigned.
- ATP + L-Threonine + tRNA(Thr) -> PPi + AMP + L-Threonyl-tRNA(Thr) in the cytosol. L-Threonine:tRNA(Thr) ligase (AMP-forming) (EC 6.1.1.3), no gene assigned.
- ATP + L-Tryptophan + H+ + tRNA(Trp) -> PPi + AMP + L-Tryptophanyl-tRNA(Trp) in the cytosol. L-Tryptophan -tRNA(Trp) ligase (AMP-forming) (EC 6.1.1.2), no gene assigned.
- ATP + H+ + L-Valine + tRNA(Val) -> PPi + AMP + L-Valyl-tRNA(Val) in the cytosol. L-Valine:tRNAVal ligase (AMP-forming) (EC 6.1.1.9), no gene assigned.
- ATP + L-Aspartate + H+ + tRNA(Asp) -> PPi + AMP + L-Aspartyl-tRNA(Asp) in the cytosol. L-Aspartate:tRNA(Asp) ligase (AMP-forming) (EC 6.1.1.12, 6.1.1.23), no gene assigned.